A KEGG organism pathway
Organism: Entomospira culicis (Prokaryotes > Bacteria > Spirochaetota > Entomospira)
Derived from the reference map by orthology, which does not show that the pathway is active here.
Only part of this genome's gene assignments is listed here.

Reactions:
Adenylyl-[sulfur-carrier protein] => Thiocarboxy-[sulfur-carrier protein]. [Enzyme]-S-sulfanylcysteine + Adenylyl-[sulfur-carrier protein] + Reduced acceptor <=> AMP + Thiocarboxy-[sulfur-carrier protein] + [Enzyme]-cysteine + Acceptor (R07461, EC 2.8.1.4). Catalysed by tRNA uracil 4-sulfurtransferase: thiI (PVA46_02430).
L-Tyrosine => Iminoglycine. L-Tyrosine + S-Adenosyl-L-methionine + Reduced acceptor <=> Iminoglycine + 4-Cresol + 5'-Deoxyadenosine + L-Methionine + Acceptor (R10246, EC 4.1.99.19). Catalysed by 2-iminoacetate synthase: hydG (PVA46_03530).
Thiamin monophosphate => Thiamine. Thiamin monophosphate + H2O <=> Thiamine + Orthophosphate (R02135, EC 3.1.3.100). Catalysed by ribosome biogenesis GTPase / thiamine phosphate phosphatase: rsgA (PVA46_06745).
Thiamine => Thiamin diphosphate. ATP + Thiamine <=> AMP + Thiamin diphosphate (R00619, EC 2.7.6.2). Catalysed by thiamine pyrophosphokinase: PVA46_04570.
Thiamin diphosphate => Thiamin monophosphate. Thiamin diphosphate + H2O <=> Thiamin monophosphate + Orthophosphate (R00615, EC 3.6.1.-). Catalysed by ribosome biogenesis GTPase / thiamine phosphate phosphatase: rsgA.
D-Glyceraldehyde 3-phosphate + Pyruvate => 1-Deoxy-D-xylulose 5-phosphate. Pyruvate + D-Glyceraldehyde 3-phosphate <=> 1-Deoxy-D-xylulose 5-phosphate + CO2 (R05636, EC 2.2.1.7). Catalysed by 1-deoxy-D-xylulose-5-phosphate synthase: PVA46_04920.
[Enzyme]-cysteine + L-Cysteine => [Enzyme]-S-sulfanylcysteine. [Enzyme]-cysteine + L-Cysteine <=> [Enzyme]-S-sulfanylcysteine + L-Alanine (R07460, EC 2.8.1.7). Catalysed by cysteine desulfurase: PVA46_07395.

Name of this pathway: Thiamine metabolism - Entomospira culicis
KEGG pathway ecul00730
Class: Metabolism > Metabolism of cofactors and vitamins
